# ABC transporters - Neorickettsia helminthoeca
KEGG pathway nhm02010
Organism: Neorickettsia helminthoeca (Prokaryotes > Bacteria > Alphaproteobacteria > Neorickettsia)
The steps and any description are KEGG's general ones. This genome's genes are matched to them by orthology.
Only part of this genome's gene assignments is listed here.
Class: Environmental Information Processing > Membrane transport

The ATP-binding cassette (ABC) transporters form one of the largest known protein families, and are widespread in bacteria, archaea, and eukaryotes. They couple ATP hydrolysis to active transport of a wide variety of substrates such as ions, sugars, lipids, sterols, peptides, proteins, and drugs. The structure of a prokaryotic ABC transporter usually consists of three components; typically two integral membrane proteins each having six transmembrane segments, two peripheral proteins that bind and hydrolyze ATP, and a periplasmic (or lipoprotein) substrate-binding protein. Many of the genes for the three components form operons as in fact observed in many bacterial and archaeal genomes. On the other hand, in a typical eukaryotic ABC transporter, the membrane spanning protein and the ATP-binding protein are fused, forming a multi-domain protein with the membrane-spanning domain (MSD) and the nucleotide-binding domain (NBD).

Interactions and regulation (reference wiring, genes placed by orthology)
  Orthophosphate is linked to the complex of pstB + pstA + pstC + NHE_0068 [pstS] (relation type not given).
  Fe3+ is linked to the complex of NHE_0454 [afuC] + NHE_0287 [afuB] + futA1 (relation type not given).
  Lipoprotein is linked to the complex of NHE_0299 [lolD] + NHE_0127 [lolC_E_F] (relation type not given).
  Heme is linked to the complex of ccmA + NHE_0145 [ccmB] + ccmC (relation type not given).
  Phospholipid is linked to the complex of NHE_0662 [mlaF] + NHE_0661 [mlaE] + NHE_0894 [mlaC] + NHE_0505 [mlaD] (relation type not given).

Genes
  NHE_0454: iron(III) transport system ATP-binding protein [K02010; EC 7.2.2.7]
  NHE_0287: iron(III) transport system permease protein [K02011]
  futA1 (NHE_0010): iron(III) transport system substrate-binding protein [K02012]
  pstB (NHE_0769): phosphate transport system ATP-binding protein [K02036; EC 7.3.2.1]
  pstC (NHE_0186): phosphate transport system permease protein [K02037]
  pstA (NHE_0453): phosphate transport system permease protein [K02038]
  NHE_0068: phosphate transport system substrate-binding protein [K02040]
  NHE_0662: phospholipid/cholesterol/gamma-HCH transport system ATP-binding protein [K02065]
  NHE_0661: phospholipid/cholesterol/gamma-HCH transport system permease protein [K02066]
  NHE_0505: phospholipid/cholesterol/gamma-HCH transport system substrate-binding protein [K02067]
  ccmA (NHE_0663): heme exporter protein A [K02193; EC 7.6.2.5]
  NHE_0145: heme exporter protein B [K02194]
  ccmC (NHE_0483): heme exporter protein C [K02195]
  NHE_0894: phospholipid transport system substrate-binding protein [K07323]
  NHE_0127: lipoprotein-releasing system permease protein [K09808]
  NHE_0299: lipoprotein-releasing system ATP-binding protein [K09810; EC 7.6.2.-]
  NHE_0042: ATP-binding cassette, subfamily C, type I secretion system permease/ATPase [K12536]
